A KEGG organism pathway
Organism: Amylibacter sp. IMCC11727 (Prokaryotes > Bacteria > Alphaproteobacteria > Amylibacter)
The steps and any description are KEGG's general ones. This genome's genes are matched to them by orthology.
Only part of this genome's gene assignments is listed here.

Interactions and regulation (reference wiring, genes placed by orthology)
QBD29_15170 [ptsH] activates QBD29_15175 [manXa] by phosphorylation.
QBD29_15175 [manXa] is linked to D-Mannose 6-phosphate (relation type not given).
D-Mannose is linked to QBD29_15175 [manXa] (relation type not given).
Nitrogen is linked to QBD29_01275 [ptsN] (relation type not given).

Genes
QBD29_15170: HPr family phosphocarrier protein [K02784]
QBD29_15175: PTS fructose transporter subunit IIA [K02793; EC 2.7.1.191]
QBD29_01275: PTS sugar transporter subunit IIA [K02806; EC 2.7.1.-]
ptsP (QBD29_13445): phosphoenolpyruvate--protein phosphotransferase [K08484; EC 2.7.3.9]

Name of this pathway: Phosphotransferase system (PTS) - Amylibacter sp. IMCC11727
KEGG pathway amyl02060
Class: Environmental Information Processing > Membrane transport

The phosphoenolpyruvate (PEP)-dependent phosphotransferase system (PTS) is a major mechanism used by bacteria for uptake of carbohydrates, particularly hexoses, hexitols, and disaccharides, where the source of energy is from PEP. The PTS consists of two general components, enzyme I (EI) and histidine phosphocarrier protein (HPr), and of membrane-bound sugar specific permeases (enzymes II). Each enzyme II (EII) complex consists of one or two hydrophobic integral membrane domains (domains C and D) and two hydrophilic domains (domains A and B). EII complexes may exist as distinct proteins or as a single multidomain protein. The PTS catalyzes the uptake of carbohydrates and their conversion into their respective phosphoesters during transport. There are four successive phosphoryl transfers in the PTS. Initial autophosphorylation of EI, using PEP as a substrate, is followed by transfer of the phosphoryl group from EI to HPr. EIIA catalyzes the self-phosphoryl transfer from HPr after which the phosphoryl group is transferred to histidine or cysteine residues of EIIB. The sugar is transported through the membrane-bound EIIC and is phosphorylated by the appropriate sugar-specific EIIB.
